MapMan bin: Protein modification > phosphorylation > protein aspartate phosphatase superfamily > FCP phosphatase families > subcluster B phosphatase
Species: Carica papaya
Database: MapMan bin assignment (PLAZA 5.0)
Identifier: 18.4.26.1.1
Parent bin: Protein modification > phosphorylation > protein aspartate phosphatase superfamily > FCP phosphatase families

Genes assigned to this bin (1):
- Cpa.g.sc17.121
